A KEGG organism pathway
Organism: Antechinus flavipes (yellow-footed antechinus) (Eukaryotes > Animals > Mammals > other Metatheria) (part 2 of 2)
The steps and any description are KEGG's general ones. This genome's genes are matched to them by orthology.

Genes:
NDUFB6 (127545993): NADH dehydrogenase (ubiquinone) 1 beta subcomplex subunit 6 [K03962]
NDUFB7 (127544854): NADH dehydrogenase (ubiquinone) 1 beta subcomplex subunit 7 [K03963]
NDUFB8 (127551475): NADH dehydrogenase (ubiquinone) 1 beta subcomplex subunit 8 [K03964]
NDUFB9 (127544438): NADH dehydrogenase (ubiquinone) 1 beta subcomplex subunit 9 [K03965]
NDUFB10 (127543410): NADH dehydrogenase (ubiquinone) 1 beta subcomplex subunit 10 [K03966]
NDUFC1 (127539960): NADH dehydrogenase (ubiquinone) 1 subunit C1 [K03967]
NDUFC2 (127555123): NADH dehydrogenase (ubiquinone) 1 subunit C2 [K03968]
CHRM1 (127539630): muscarinic acetylcholine receptor M1 [K04129]
CHRM3 (127559613): muscarinic acetylcholine receptor M3 [K04131]
CHRM5 (127549186): muscarinic acetylcholine receptor M5 [K04133]
GPR37 (127538327): prosaposin receptor [K04243]
PPP3CA (127540919): protein phosphatase 3 catalytic subunit alpha isoform X1 [K04348; EC 3.1.3.16]
PPP3CC (127548327): serine/threonine-protein phosphatase 2B catalytic subunit gamma isoform isoform X1 [K04348; EC 3.1.3.16]
PPP3CB (127551919): serine/threonine-protein phosphatase 2B catalytic subunit beta isoform isoform X1 [K04348; EC 3.1.3.16]
BDNF (127539945): brain-derived neurotrophic factor [K04355]
BRAF (127539354): serine/threonine-protein kinase B-raf isoform X1 [K04365; EC 2.7.11.1]
RAF1 (127552087): RAF proto-oncogene serine/threonine-protein kinase isoform X1 [K04366; EC 2.7.11.1]
MAP2K1 (127551242): dual specificity mitogen-activated protein kinase kinase 1 [K04368; EC 2.7.12.2]
MAP2K2 (127544950): dual specificity mitogen-activated protein kinase kinase 2 [K04369; EC 2.7.12.2]
MAPK1 (127545795): mitogen-activated protein kinase 1 isoform X1 [K04371; EC 2.7.11.24]
MAPK3 (127556083): mitogen-activated protein kinase 3 [K04371; EC 2.7.11.24]
ATF4 (127538329): LOW QUALITY PROTEIN: cyclic AMP-dependent transcription factor ATF-4 [K04374]
MAPT (127560384): microtubule-associated protein tau isoform X1 [K04380]
IL1A (127547604): interleukin-1 alpha isoform X1 [K04383]
AXIN2 (127560560): axin-2 [K04385]
FASLG (127562897): tumor necrosis factor ligand superfamily member 6 isoform X1 [K04389]
FAS (127552171): LOW QUALITY PROTEIN: tumor necrosis factor receptor superfamily member 6 [K04390]
RAC1 (127564510): ras-related C3 botulinum toxin substrate 1 [K04392]
CASP7 (127551594): caspase-7 [K04397; EC 3.4.22.60]
CASP8 (127553228): caspase-8 isoform X1 [K04398; EC 3.4.22.61]
CASP9 (127555841): caspase-9 [K04399; EC 3.4.22.62]
MAP3K10 (127556187): mitogen-activated protein kinase kinase kinase 10 [K04418; EC 2.7.11.25]
MAP3K5 (127562250): mitogen-activated protein kinase kinase kinase 5 [K04426; EC 2.7.11.25]
MAP2K7 (127545314): dual specificity mitogen-activated protein kinase kinase 7 isoform X1 [K04431; EC 2.7.12.2]
MAP2K3 (127563289): dual specificity mitogen-activated protein kinase kinase 3 isoform X1 [K04432; EC 2.7.12.2]
MAP2K6 (127560548): dual specificity mitogen-activated protein kinase kinase 6 [K04433; EC 2.7.12.2]
MAPK10 (127542137): mitogen-activated protein kinase 10 isoform X1 [K04440; EC 2.7.11.24]
MAPK9 (127550306): mitogen-activated protein kinase 9 isoform X1 [K04440; EC 2.7.11.24]
MAPK8 (127551815): mitogen-activated protein kinase 8 isoform X1 [K04440; EC 2.7.11.24]
MAPK11 (127538834): mitogen-activated protein kinase 11 [K04441; EC 2.7.11.24]
MAPK12 (127538838): mitogen-activated protein kinase 12 [K04441; EC 2.7.11.24]
MAPK13 (127561225): mitogen-activated protein kinase 13 [K04441; EC 2.7.11.24]
MAPK14 (127561226): mitogen-activated protein kinase 14 isoform X1 [K04441; EC 2.7.11.24]
DDIT3 (127538074): DNA damage-inducible transcript 3 protein [K04452]
PSEN1 (127549529): presenilin 1 [K04505; EC 3.4.23.-]
CAMK2D (127540938): calcium/calmodulin-dependent protein kinase type II subunit delta isoform X1 [K04515; EC 2.7.11.17]
CAMK2B (127548830): calcium/calmodulin-dependent protein kinase type II subunit beta isoform X1 [K04515; EC 2.7.11.17]
CAMK2A (127550086): calcium/calmodulin-dependent protein kinase type II subunit alpha isoform X1 [K04515; EC 2.7.11.17]
CAMK2G (127551909): calcium/calmodulin-dependent protein kinase type II subunit gamma isoform X1 [K04515; EC 2.7.11.17]
IL1B (127547601): interleukin 1 beta [K04519]
APP (127553819): amyloid beta A4 protein [K04520]
PSEN2 (127559553): presenilin 2 [K04522; EC 3.4.23.-]
HTT (127540865): huntingtin [K04533]
UBE2L3 (127545788): ubiquitin-conjugating enzyme E2 L3 [K04552; EC 2.3.2.23]
UBE2L6 (127541228): ubiquitin/ISG15-conjugating enzyme E2 L6 [K04553; EC 2.3.2.23]
UBE2J2 (127556027): ubiquitin-conjugating enzyme E2 J2 [K04554; EC 2.3.2.23]
UBE2G2 (127562508): ubiquitin-conjugating enzyme E2 G2 [K04555; EC 2.3.2.23]
PRKN (127562395): E3 ubiquitin-protein ligase parkin [K04556; EC 2.3.2.31]
SEPTIN5 (127545739): septin-5 isoform X1 [K04557]
SNCAIP (127562315): synphilin-1 [K04558]
HIP1 (127558665): huntingtin-interacting protein 1 isoform X1 [K04559]
STX1A (127558681): syntaxin-1A [K04560]
SOD1 (127553844): superoxide dismutase [Cu-Zn] [K04565; EC 1.15.1.1]
CCS (127540319): copper chaperone for superoxide dismutase [K04569]
BCL2L1 (127550456): bcl-2-like protein 1 isoform X1 [K04570]
NEFL (127547338): neurofilament light polypeptide [K04572]
NEFM (127547339): neurofilament medium polypeptide [K04573]
NEFH (127545652): LOW QUALITY PROTEIN: neurofilament heavy polypeptide [K04574]
ALS2 (127553222): amyotrophic lateral sclerosis 2 protein [K04575]
GRM1 (127562301): metabotropic glutamate receptor 1 isoform X1 [K04603]
GRM5 (127555165): metabotropic glutamate receptor 5 [K04604]
127541331: guanine nucleotide-binding protein G(q) subunit alpha [K04634]
IFT57 (127554032): intraflagellar transport protein 57 [K04638]
DCTN1 (127541110): dynactin subunit 1 isoform X1 [K04648]
BID (127538163): BH3-interacting domain death agonist isoform X1 [K04726]
RELA (127540746): transcription factor p65 isoform X1 [K04735]
127554934: caspase-12-like isoform X1 [K04741; EC 3.4.22.-]
CHRNA7 (127551206): nicotinic acetylcholine receptor alpha-7 [K04809]
CACNA1B (127549060): voltage-dependent N-type calcium channel subunit alpha-1B [K04849]
CACNA1C (127564847): voltage-dependent L-type calcium channel subunit alpha-1C [K04850]
CACNA1D (127550201): voltage-dependent L-type calcium channel subunit alpha-1D [K04851]
CACNA1F (127543177): LOW QUALITY PROTEIN: voltage-dependent L-type calcium channel subunit alpha-1F [K04853]
CACNA1S (127562742): voltage-dependent L-type calcium channel subunit alpha-1S isoform X1 [K04857]
ITPR1 (127551451): inositol 1,4,5-trisphosphate receptor type 1 isoform X1 [K04958]
ITPR2 (127539174): inositol 1,4,5-trisphosphate receptor type 2 [K04959]
ITPR3 (127561144): inositol 1,4,5-trisphosphate receptor type 3 isoform X1 [K04960]
RYR1 (127556159): ryanodine receptor 1 [K04961]
RYR2 (127561282): ryanodine receptor 2 [K04962]
RYR3 (127546628): ryanodine receptor 3 [K04963]
TRPC3 (127539805): transient receptor potential cation channel subfamily C member 3 [K04966]
SLC6A3 (127543592): solute carrier family 6 (neurotransmitter transporter, dopamine) member 3 [K05036]
TNFRSF1B (127555856): tumor necrosis factor receptor superfamily member 1B isoform X1 [K05141]
GRIA1 (127550117): glutamate receptor 1 [K05197]
GRIA2 (127541782): glutamate receptor 2 [K05198]
GRIA3 (127542801): glutamate receptor 3 [K05199]
GRIA4 (127554941): glutamate receptor 4 [K05200]
GRIN1 (127549073): glutamate receptor ionotropic, NMDA 1 [K05208]
GRIN2A (127539347): glutamate receptor ionotropic, NMDA 2A [K05209]
127538667: glutamate receptor ionotropic, NMDA 2B [K05210]
GRIN2C (127560499): glutamate receptor ionotropic, NMDA 2C [K05211]
GRIN2D (127556524): glutamate receptor ionotropic, NMDA 2D [K05212]
TBK1 (127539419): serine/threonine-protein kinase TBK1 [K05410; EC 2.7.11.10]
CSF1 (127559368): macrophage colony-stimulating factor 1 [K05453]
UCHL1 (127539985): ubiquitin carboxyl-terminal hydrolase L1 [K05611; EC 3.4.19.12]
PRNP (127548190): major prion protein isoform X1 [K05634]
PARK7 (127555917): protein DJ-1 [K05687; EC 3.5.1.124]
PINK1 (127555757): serine/threonine-protein kinase PINK1, mitochondrial [K05688; EC 2.7.11.1]
PLCB3 (127539641): 1-phosphatidylinositol 4,5-bisphosphate phosphodiesterase beta-3 isoform X1 [K05858; EC 3.1.4.11]
PLCB4 (127548499): 1-phosphatidylinositol 4,5-bisphosphate phosphodiesterase beta-4 isoform X1 [K05858; EC 3.1.4.11]
PLCB1 (127548500): 1-phosphatidylinositol 4,5-bisphosphate phosphodiesterase beta-1 isoform X1 [K05858; EC 3.1.4.11]
PLCB2 (127549225): 1-phosphatidylinositol 4,5-bisphosphate phosphodiesterase beta-2 isoform X1 [K05858; EC 3.1.4.11]
127541140: LOW QUALITY PROTEIN: voltage-dependent anion-selective channel protein 1-like [K05862]
VDAC1 (127549828): voltage-dependent anion-selective channel protein 1 [K05862]
127538715: ADP/ATP translocase 3-like [K05863]
SLC25A31 (127539964): ADP/ATP translocase 4 [K05863]
SLC25A4 (127540685): ADP/ATP translocase 1 [K05863]
127549804: ADP/ATP translocase 3 [K05863]
SLC25A6 (127553688): ADP/ATP translocase 3 [K05863]
MFN2 (127555858): mitofusin-2 [K06030; EC 3.6.5.-]
PPP3R1 (127548157): calcineurin subunit B type 1 isoform X1 [K06268]
ADRM1 (127548993): 26S proteasome regulatory subunit N13 [K06691]
PSMD9 (127545434): 26S proteasome regulatory subunit N4 [K06693]
MTOR (127555875): serine/threonine-protein kinase mTOR [K07203; EC 2.7.11.1]
127538419: tubulin alpha-8 chain-like [K07374]
127538906: tubulin alpha-1A chain [K07374]
127538907: tubulin alpha-1B chain isoform X1 [K07374]
127545775: tubulin alpha-3 chain [K07374]
127545800: tubulin alpha-3 chain [K07374]
127553080: tubulin alpha-1D chain isoform X1 [K07374]
TUBA4A (127553081): tubulin alpha-4A chain [K07374]
127562711: tubulin alpha-8 chain [K07374]
TUBA1C (127564084): tubulin alpha-1C chain [K07374]
127564152: tubulin alpha-8 chain [K07374]
TUBB6 (127544037): tubulin beta-6 chain [K07375]
127544229: tubulin beta-2A chain [K07375]
127544230: tubulin beta-2B chain [K07375]
TUBB4A (127544867): tubulin beta-4A chain [K07375]
TUBB3 (127547758): tubulin beta-3 chain [K07375]
TUBB1 (127548969): tubulin beta-1 chain [K07375]
TUBB4B (127549090): tubulin beta-4B chain [K07375]
TUBB (127561045): tubulin beta chain isoform X1 [K07375]
PRPH (127564800): peripherin isoform X1 [K07607]
127537819: GTPase NRas-like [K07827]
127537860: GTPase NRas-like [K07827]
127538037: ras-like protein [K07827]
127538119: ras-like protein [K07827]
127538128: LOW QUALITY PROTEIN: ras-like protein [K07827]
127538787: ras-like protein [K07827]
127538953: ras-like protein [K07827]
127539191: ras-like protein [K07827]
127539349: GTPase NRas-like [K07827]
127539435: ras-like protein [K07827]
127539441: ras protein let-60-like [K07827]
127541495: ras-like protein [K07827]
127564364: ras-like protein [K07827]
127564665: ras-like protein [K07827]
KRAS (127564806): GTPase KRas isoform X1 [K07827]
127564858: GTPase KRas-like [K07827]
127564890: ras-like protein [K07827]
127564892: GTPase NRas-like [K07827]
127538788: GTPase NRas-like [K07828]
127538790: GTPase NRas-like [K07828]
127538791: GTPase NRas-like [K07828]
127538792: GTPase NRas-like [K07828]
127538794: GTPase NRas-like [K07828]
127541494: ras-like protein [K07828]
NRAS (127559280): GTPase NRas [K07828]
RAB1A (127548144): ras-related protein Rab-1A [K07874]
RAB5A (127539208): ras-related protein Rab-5A [K07887]
RAB8A (127545044): ras-related protein Rab-8A [K07901]
RAB39B (127542953): ras-related protein Rab-39B [K07925]
127555595: ras-related protein Rab-39B-like [K07925]
ULK2 (127558792): serine/threonine-protein kinase ULK2 [K08269; EC 2.7.11.1]
ATG13 (127539800): autophagy-related protein 13 isoform X1 [K08331]
PIK3R4 (127538897): phosphoinositide 3-kinase regulatory subunit 4 isoform X1 [K08333; EC 2.7.11.1]
BECN1 (127560094): beclin-1 [K08334]
HTRA2 (127541189): serine protease HTRA2, mitochondrial [K08669; EC 3.4.21.108]
HSD17B10 (127542698): 3-hydroxyacyl-CoA dehydrogenase type-2 [K08683; EC 1.1.1.35, 1.1.1.178]
127538855: cytochrome c-like [K08738]
127554527: cytochrome c 2-like [K08738]
127564362: cytochrome c, somatic [K08738]
UBC (127545382): polyubiquitin-C [K08770]
UBB (127558769): polyubiquitin-B isoform X1 [K08770]
LRRK2 (127563983): leucine-rich repeat serine/threonine-protein kinase 2 [K08844; EC 2.7.11.1]
ARAF (127543183): serine/threonine-protein kinase A-Raf isoform X1 [K08845; EC 2.7.11.1]
ERN1 (127560415): serine/threonine-protein kinase/endoribonuclease IRE1 [K08852; EC 2.7.11.1, 3.1.26.-]
EIF2AK3 (127547478): eukaryotic translation initiation factor 2-alpha kinase 3 [K08860; EC 2.7.11.1]
127539888: casein kinase I-like [K08957; EC 2.7.11.1]
127542567: LOW QUALITY PROTEIN: casein kinase I-like [K08957; EC 2.7.11.1]
127542593: casein kinase I-like [K08957; EC 2.7.11.1]
127542886: casein kinase I-like [K08957; EC 2.7.11.1]
127543249: casein kinase I-like [K08957; EC 2.7.11.1]
CSNK1A1 (127550071): casein kinase I isoform X1 [K08957; EC 2.7.11.1]
127557805: casein kinase I-like [K08957; EC 2.7.11.1]
CSNK1E (127538264): casein kinase I isoform X1 [K08960; EC 2.7.11.1]
XBP1 (127545638): LOW QUALITY PROTEIN: X-box-binding protein 1 [K09027]
ATF6 (127562993): cyclic AMP-dependent transcription factor ATF-6 alpha isoform X1 [K09054]
TRAP1 (127542186): TNF receptor-associated protein 1 [K09488]
HSPA5 (127550576): endoplasmic reticulum chaperone BiP [K09490; EC 5.6.1.10]
PPIF (127551872): peptidyl-prolyl isomerase F (cyclophilin D) [K09565; EC 5.2.1.8]
KIF5A (127538343): kinesin heavy chain isoform X1 [K10396; EC 5.6.1.3]
KIF5C (127554389): kinesin heavy chain [K10396; EC 5.6.1.3]
KIF5B (127563991): kinesin-1 heavy chain [K10396; EC 5.6.1.3]
KLC2 (127539708): kinesin light chain 2 [K10407]
KLC1 (127549873): kinesin light chain 1 isoform X1 [K10407]
KLC3 (127556322): kinesin light chain 3 isoform X1 [K10407]
KLC4 (127561764): kinesin light chain 4 [K10407]
DNAH5 (127546146): dynein axonemal heavy chain 5 [K10408]
DNAH6 (127547425): dynein axonemal heavy chain 6 [K10408]
DNAH10 (127548478): dynein axonemal heavy chain 10 [K10408]
DNAH12 (127550497): LOW QUALITY PROTEIN: dynein axonemal heavy chain 12 [K10408]
DNAH1 (127554081): dynein axonemal heavy chain 1 [K10408]
DNAH7 (127554450): dynein axonemal heavy chain 7 [K10408]
DNAH17 (127560691): dynein axonemal heavy chain 17 [K10408]
DNAH9 (127560726): dynein axonemal heavy chain 9 [K10408]
DNAH2 (127560865): dynein axonemal heavy chain 2 [K10408]
DNAH14 (127561272): dynein axonemal heavy chain 14 [K10408]
DNAH8 (127561695): dynein axonemal heavy chain 8 [K10408]
DNAH11 (127564695): dynein axonemal heavy chain 11 [K10408]
DNAH3 (127564723): dynein axonemal heavy chain 3 [K10408]
DNAI1 (127540912): dynein axonemal intermediate chain 1 [K10409]
DNALI1 (127555436): axonemal dynein light intermediate polypeptide 1 [K10410]
DNAL1 (127549519): dynein axonemal light chain 1 isoform X1 [K10411]
DNAL4 (127538298): dynein axonemal light chain 4 [K10412]
DCTN2 (127538073): dynactin subunit 2 [K10424]
DCTN3 (127540883): dynactin subunit 3 isoform X1 [K10425]
DCTN4 (127550090): dynactin subunit 4 isoform X1 [K10426]
DCTN5 (127540118): dynactin subunit 5 isoform X1 [K10427]
DCTN6 (127540009): dynactin subunit 6 [K10428]
MAP1LC3B (127547815): microtubule-associated proteins 1A/1B light chain 3B [K10435]
MAP1LC3A (127550340): microtubule-associated proteins 1A/1B light chain 3A [K10435]
MAP1LC3C (127559598): microtubule-associated proteins 1A/1B light chain 3C [K10435]
UBE2J1 (127561993): ubiquitin-conjugating enzyme E2 J1 [K10578; EC 2.3.2.23]
UBA7 (127554628): ubiquitin-activating enzyme E1-like [K10698; EC 6.2.1.45]
VAPB (127548960): vesicle-associated membrane protein-associated protein B/C [K10707]
SEM1 (127564161): 26S proteasome complex subunit SEM1 [K10881]
DNAI2 (127560509): dynein axonemal intermediate chain 2 [K11143]
NDUFB11 (127554214): NADH dehydrogenase (ubiquinone) 1 beta subcomplex subunit 11 [K11351]
NDUFA12 (127564342): NADH dehydrogenase (ubiquinone) 1 alpha subcomplex subunit 12 [K11352]
NDUFA13 (127545002): NADH dehydrogenase (ubiquinone) 1 alpha subcomplex subunit 13 [K11353]
CDK5R1 (127558976): cyclin-dependent kinase 5 activator 1 [K11716]
DLG4 (127560913): disks large homolog 4 isoform X1 [K11828]
ATXN3 (127549375): ataxin-3 [K11863; EC 3.4.22.-]
PTGS2 (127562792): prostaglandin-endoperoxide synthase 2 [K11987; EC 1.14.99.1]
CHMP2B (127553565): charged multivesicular body protein 2b [K12192]
TANK (127554619): TRAF family member-associated NF-kappa-B activator isoform X1 [K12650]
FUS (127562697): RNA-binding protein FUS [K13098]
NOS1 (127545521): nitric-oxide synthase, brain [K13240; EC 1.14.13.39]
NOS2 (127558946): nitric-oxide synthase, inducible [K13241; EC 1.14.13.39]
VCP (127540683): transitional endoplasmic reticulum ATPase [K13525]
BAK1 (127561143): bcl-2 homologous antagonist/killer isoform X1 [K14021]
SQSTM1 (127550315): sequestosome-1 isoform X1 [K14381]
VDAC2 (127551885): voltage-dependent anion-selective channel protein 2 [K15040]
VDAC3 (127548278): voltage-dependent anion-selective channel protein 3 [K15041]
PDYN (127550788): proenkephalin B (prodynorphin) [K15840]
ACTR1B (127548818): beta-centractin [K16575]
ACTR1A (127551525): alpha-centractin [K16575]
ACTR10 (127549569): actin-related protein 10 [K16576]
RB1CC1 (127543874): RB1-inducible coiled-coil protein 1 isoform X1 [K17589]
ZFYVE1 (127549532): zinc finger FYVE domain-containing protein 1 isoform X1 [K17603]
ATG14 (127549556): beclin 1-associated autophagy-related key regulator [K17889]
ATG2A (127541703): LOW QUALITY PROTEIN: autophagy-related protein 2 homolog A [K17906]
ATG2B (127549933): autophagy-related protein 2 homolog B [K17906]
WIPI1 (127560564): WD repeat domain phosphoinositide-interacting protein 1 [K17908]
WIPI2 (127563526): WD repeat domain phosphoinositide-interacting protein 2 [K17908]
AMBRA1 (127539798): activating molecule in BECN1-regulated autophagy protein 1 isoform X1 [K17985]
SPG11 (127549322): spatacsin [K19026]
PRKCB (127541963): protein kinase C beta type isoform X1 [K19662; EC 2.7.11.13]
PRKCG (127556522): protein kinase C gamma type [K19663; EC 2.7.11.13]
AGER (127561102): receptor for advanced glycosylation end products [K19722]
ATG101 (127564072): autophagy-related protein 101 isoform X1 [K19730]
OPTN (127537979): optineurin isoform X1 [K19946]
SIGMAR1 (127540854): sigma non-opioid intracellular receptor [K20719]
MCU (127551934): calcium uniporter protein, mitochondrial [K20858]
NRBF2 (127552124): nuclear receptor-binding factor 2 [K21246]
127557702: LOW QUALITY PROTEIN: nuclear receptor-binding factor 2-like [K21246]
MFN1 (127552895): mitofusin-1 [K21356; EC 3.6.5.-]
ULK1 (127545363): serine/threonine-protein kinase ULK1 isoform X1 [K21357; EC 2.7.11.1]
CYBB (127553929): cytochrome b-245 heavy chain isoform X1 [K21421; EC 1.-.-.-]
NOX4 (127555167): NADPH oxidase 4 isoform X1 [K21423; EC 1.6.3.-]
FIG4 (127562082): phosphatidylinositol 3,5-bisphosphate 5-phosphatase [K22913; EC 3.1.3.-]
TARDBP (127555879): TAR DNA-binding protein 43 [K23600]
C9orf72 (127538039): guanine nucleotide exchange factor C9orf72 homolog isoform X1 [K23609]
WDR41 (127558629): WD repeat-containing protein 41 isoform X1 [K23610]
ATXN1L (127547713): ataxin-1-like [K23616]
ATXN2 (127545474): ataxin-2 isoform X1 [K23625]
SPTBN2 (127541897): LOW QUALITY PROTEIN: spectrin beta chain, non-erythrocytic 2 [K23932]

The pathway described above: Pathways of neurodegeneration - multiple diseases - Antechinus flavipes (yellow-footed antechinus)
KEGG pathway afz05022
